Organism: Acer truncatum
Source: MapMan bin assignment (PLAZA 5.0)

Genes assigned to this bin (1):
- Atru.chr1.400

MapMan bin: Photosynthesis > photophosphorylation > photosystem II > assembly > assembly factor (HCF106)
Identifier: 1.1.1.3.4
Parent bin: Photosynthesis > photophosphorylation > photosystem II > assembly
